Cysteine and methionine metabolism - Levilactobacillus zymae
KEGG pathway lzy00270
Organism: Levilactobacillus zymae (Prokaryotes > Bacteria > Bacilli > Levilactobacillus)
The steps and any description are KEGG's general ones. This genome's genes are matched to them by orthology.
Class: Metabolism > Amino acid metabolism

Cysteine and methionine are sulfur-containing amino acids. Cysteine is synthesized from serine through different pathways in different organism groups. In bacteria and plants, cysteine is converted from serine (via acetylserine) by transfer of hydrogen sulfide. In animals, methionine-derived homocysteine is used as sulfur source and its condensation product with serine (cystathionine) is converted to cysteine. Cysteine is metabolized to pyruvate in multiple routes. Methionine is an essential amino acid, which animals cannot synthesize. In bacteria and plants, methionine is synthesized from aspartate. S-Adenosylmethionine (SAM), synthesized from methionine and ATP, is a methyl group donor in many important transfer reactions including DNA methylation for regulation of gene expression. SAM may also be used to regenerate methionine in the methionine salvage pathway.

Methionine biosynthesis, aspartate => homoserine => methionine (module M00017, partly present)
1. L-Aspartate => 4-Phospho-L-aspartate. ATP + L-Aspartate <=> ADP + 4-Phospho-L-aspartate (R00480, EC 2.7.2.4). Catalysed by aspartate kinase: LZ3411_0536.
2. 4-Phospho-L-aspartate => L-Aspartate 4-semialdehyde. L-Aspartate 4-semialdehyde + Orthophosphate + NADP+ <=> 4-Phospho-L-aspartate + NADPH + H+ (R02291, EC 1.2.1.11). Catalysed by aspartate-semialdehyde dehydrogenase: LZ3411_0543.
3. L-Aspartate 4-semialdehyde <=> L-Homoserine. L-Homoserine + NAD+ <=> L-Aspartate 4-semialdehyde + NADH + H+ (R01773, EC 1.1.1.3). Catalysed by homoserine dehydrogenase: LZ3411_1277. Alternatively: L-Homoserine + NADP+ <=> L-Aspartate 4-semialdehyde + NADPH + H+ (R01775, EC 1.1.1.3). Catalysed by homoserine dehydrogenase: LZ3411_1277.
4. L-Homoserine <=> O-Succinyl-L-homoserine. Succinyl-CoA + L-Homoserine <=> CoA + O-Succinyl-L-homoserine (R01777, EC 2.3.1.46). Catalysed by homoserine O-succinyltransferase/O-acetyltransferase: LZ3411_1279.
5. O-Succinyl-L-homoserine => L-Cystathionine. Reaction R03260. No gene is listed for this step.
6. From the product of step 3: L-Homoserine => O-Phospho-L-homoserine. ATP + L-Homoserine <=> ADP + O-Phospho-L-homoserine (R01771, EC 2.7.1.39). Catalysed by homoserine kinase: LZ3411_0578.
7. O-Phospho-L-homoserine => L-Cystathionine. Reaction R13363. No gene is listed for this step.
8. L-Cystathionine => L-Homocysteine. L-Cystathionine + H2O <=> L-Homocysteine + Ammonia + Pyruvate (R01286, EC 4.4.1.13). Catalysed by cysteine-S-conjugate beta-lyase: LZ3411_0510; cysteine-S-conjugate beta-lyase: LZ3411_0261.
9. L-Homocysteine => L-Methionine. 5-Methyltetrahydropteroyltri-L-glutamate + L-Homocysteine <=> Tetrahydropteroyltri-L-glutamate + L-Methionine (R04405, EC 2.1.1.14). Catalysed by 5-methyltetrahydropteroyltriglutamate--homocysteine methyltransferase: LZ3411_0620.

Cysteine biosynthesis, methionine => cysteine (module M00609, partly present)
1. L-Methionine => S-Adenosyl-L-methionine. Orthophosphate + Diphosphate + S-Adenosyl-L-methionine <=> ATP + L-Methionine + H2O (R00177, EC 2.5.1.6). Catalysed by S-adenosylmethionine synthetase: LZ3411_0880.
2. S-Adenosyl-L-methionine => S-Adenosyl-L-homocysteine. Reaction R10404. No gene is listed for this step.
3. S-Adenosyl-L-homocysteine => S-Ribosyl-L-homocysteine. S-Adenosyl-L-homocysteine + H2O <=> S-Ribosyl-L-homocysteine + Adenine (R00194, EC 3.2.2.9). Catalysed by adenosylhomocysteine nucleosidase: LZ3411_0976.
4. S-Ribosyl-L-homocysteine => L-Homocysteine. S-Ribosyl-L-homocysteine <=> (S)-4,5-Dihydroxypentane-2,3-dione + L-Homocysteine (R01291, EC 4.4.1.21). Catalysed by S-ribosylhomocysteine lyase: LZ3411_0310.
5. L-Homocysteine => L-Cystathionine. Reaction R10305. No gene is listed for this step.
6. L-Cystathionine <=> L-Cysteine. Reaction R01001. No gene is listed for this step.

Further reactions
5'-Methylthioadenosine => 5-Methylthio-D-ribose. 5'-Methylthioadenosine + H2O <=> Adenine + 5-Methylthio-D-ribose (R01401, EC 3.2.2.9). Catalysed by adenosylhomocysteine nucleosidase: LZ3411_0976.
Methanethiol => L-Methionine. O-Acetyl-L-homoserine + Methanethiol <=> L-Methionine + Acetate (R00651, EC 2.5.1.49). Catalysed by O-acetylhomoserine (thiol)-lyase: LZ3411_1278.
L-Homoserine => O-Acetyl-L-homoserine. Acetyl-CoA + L-Homoserine <=> CoA + O-Acetyl-L-homoserine (R01776, EC 2.3.1.31). Catalysed by homoserine O-succinyltransferase/O-acetyltransferase: LZ3411_1279.
O-Acetyl-L-homoserine => L-Homocysteine. O-Acetyl-L-homoserine + Hydrogen sulfide <=> L-Homocysteine + Acetate (R01287, EC 2.5.1.49). Catalysed by O-acetylhomoserine (thiol)-lyase: LZ3411_1278.
O-Acetyl-L-homoserine => L-Homocysteine. O-Acetyl-L-homoserine + Thiosulfate + Thioredoxin + H+ <=> L-Homocysteine + Sulfite + Thioredoxin disulfide + Acetate (R02026). Catalysed by O-acetylhomoserine (thiol)-lyase: LZ3411_1278.
(S)-2-Aminobutanoate => gamma-L-Glutamyl-L-2-aminobutyrate. ATP + L-Glutamate + (S)-2-Aminobutanoate <=> ADP + Orthophosphate + gamma-L-Glutamyl-L-2-aminobutyrate (R10993, EC 6.3.2.2). Catalysed by glutamate---cysteine ligase: LZ3411_0814.
L-Cysteine <=> Pyruvate. L-Cysteine + H2O <=> Hydrogen sulfide + Pyruvate + Ammonia (R00782, EC 4.4.1.13). Catalysed by cysteine-S-conjugate beta-lyase: LZ3411_0510; cysteine-S-conjugate beta-lyase: LZ3411_0261.
Mercaptopyruvate => 3-Mercaptolactate. 3-Mercaptolactate + NAD+ <=> Mercaptopyruvate + NADH + H+ (R03104, EC 1.1.1.27). Catalysed by L-lactate dehydrogenase: LZ3411_0553, LZ3411_1010, LZ3411_2423.
L-Cystine => Thiocysteine. L-Cystine + H2O <=> Pyruvate + Ammonia + Thiocysteine (R02408, EC 4.4.1.13). Catalysed by cysteine-S-conjugate beta-lyase: LZ3411_0510; cysteine-S-conjugate beta-lyase: LZ3411_0261.
L-Serine => Dehydroalanine. L-Serine <=> Dehydroalanine + H2O (R00590, EC 4.3.1.17). Catalysed by L-serine dehydratase: LZ3411_2006, LZ3411_2007.
L-Methionine S-oxide => L-Methionine. L-Methionine + Thioredoxin disulfide + H2O <=> L-Methionine S-oxide + Thioredoxin (R02025, EC 1.8.4.14). Catalysed by L-methionine (R)-S-oxide reductase: LZ3411_1607.
